Tetrahydrofolate biosynthesis in Halalkalibacter nanhaiisediminis

Class: Cofactor biosynthesis. Proteins placed by automatic annotation (unreviewed entries).

Sub-pathway: 2-amino-4-hydroxy-6-hydroxymethyl-7,8-dihydropteridine diphosphate from 7,8-dihydroneopterin triphosphate
Step 3 of 4: dihydroneopterin aldolase (EC 4.1.2.25). Genes: IQ10_03465 (A0A562Q8V4)
  7,8-dihydroneopterin = 6-hydroxymethyl-7,8-dihydropterin + glycolaldehyde [RHEA:10540]
Step 4 of 4: 2-amino-4-hydroxy-6-hydroxymethyldihydropteridine diphosphokinase (EC 2.7.6.3). Genes: IQ10_03464 (A0A562QAK5)
  6-hydroxymethyl-7,8-dihydropterin + ATP = (7,8-dihydropterin-6-yl)methyl diphosphate + AMP + H(+) [RHEA:11412]

Sub-pathway: 7,8-dihydrofolate from 2-amino-4-hydroxy-6-hydroxymethyl-7,8-dihydropteridine diphosphate and 4-aminobenzoate
Step 1 of 2: dihydropteroate synthase (EC 2.5.1.15). Genes: IQ10_03466 (A0A562Q8X4)
  (7,8-dihydropterin-6-yl)methyl diphosphate + 4-aminobenzoate = 7,8-dihydropteroate + diphosphate [RHEA:19949]

Sub-pathway: 5,6,7,8-tetrahydrofolate from 7,8-dihydrofolate
Step 1 of 1: dihydrofolate reductase (EC 1.5.1.3). Genes: IQ10_00515 (A0A562QV25)
  (6S)-5,6,7,8-tetrahydrofolate + NADP(+) = 7,8-dihydrofolate + NADPH + H(+) [RHEA:15009]
